Anaplerotic Reactions in Marinobacter daepoensis DSM 16072
Subsystem of EMBL GEMs Marinobacter daepoensis DSM 16072, a genome-scale metabolic model of Marinobacter daepoensis DSM 16072. It holds 7 reactions and 7 genes.
The model file names no subsystems; reactions are grouped by the subsystem or pathway that their identifiers have in BiGG, VMH, KEGG or MetaCyc, so a group may be only a fragment of its pathway.

1. Isocitrate lyase (ICL), EC 4.1.3.1
   Isocitrate => Glyoxylate + Succinate  (cytosol)
   Genes: WP_029654732.1

2. Malate synthase (MALS), EC 2.3.3.9
   Acetyl-CoA + Glyoxylate + H2O => CoA + H+ + L-Malate  (cytosol)
   Genes: WP_029653905.1

3. Malic enzyme (NAD) (ME1), EC 1.1.1.39
   L-Malate + NAD+ => CO2 + NADH + Pyruvate  (cytosol)
   Genes: WP_029655253.1

4. Inorganic diphosphatase (PPA), EC 3.6.1.1
   H2O + Diphosphate => H+ + 2 Phosphate  (cytosol)
   Genes: WP_029654753.1 or WP_029655407.1

5. Inorganic triphosphatase (PPA2), EC 3.6.1.25
   H2O + Inorganic triphosphate => H+ + Phosphate + Diphosphate  (cytosol)
   Genes: WP_029655407.1

6. Phosphoenolpyruvate carboxylase (PPC), EC 4.1.1.31
   CO2 + H2O + Phosphoenolpyruvate => H+ + Oxaloacetate + Phosphate  (cytosol)
   Genes: WP_029653135.1

7. Phosphoenolpyruvate carboxykinase (PPCK), EC 4.1.1.49
   ATP + Oxaloacetate => ADP + CO2 + Phosphoenolpyruvate  (cytosol)
   Genes: WP_029655153.1